# Chemokine signaling pathway - Lagenorhynchus albirostris (white-beaked dolphin)
KEGG pathway lalb04062
Organism: Lagenorhynchus albirostris (white-beaked dolphin) (Eukaryotes > Animals > Mammals > Artiodactyla)
Derived from the reference map by orthology, which does not show that the pathway is active here.
Class: Organismal Systems > Immune system

Interactions and regulation (reference wiring, genes placed by orthology):
CXCL6 group (CXCL6, PPBP, CXCL8, CXCL9, CXCL10, CXCL11, CXCL12, CXCL13, CXCL16, CXCL14, XCL1, CX3CL1, CCL1, CCL15, CCL17, CCL19, CCL20, CCL21, CCL22, CCL24, CCL25, CCL26, CCL27, CCL28, 132519291 [CXCL1_2_3], 132519790 [CXCL1_2_3], 132519292 [PF4], 132515854 [XCL], 132510837 [CCL2], 132511360 [CCL4], 132511177 [CCL5], 132511116 [CCL11], 132511519 [CCL13], 132511359 [CCL14], 132523741 [CCL27]) activates CXCR1 group (CXCR1, CXCR3, CXCR4, CXCR5, CXCR6, XCR1, CX3CR1, CCR8, CCR6, CCR9, CCR4, CCR7, CCR2, CCR5, CCR3, CCR10, 132521647 [CXCR2], 132528026 [CCR1]) by binding.
CXCR1 group activates JAK2/JAK3 and GNAI3/GNAI1/GNAI2.
CXCR1 group is linked to GNAQ (relation type not given).
JAK2/JAK3 activates STAT1 group (STAT1, STAT2, STAT3, STAT5B) by phosphorylation.
GNAI3/GNAI1/GNAI2 inhibits ADCY1 group (ADCY1, ADCY2, ADCY3, ADCY4, ADCY5, ADCY6, ADCY7, ADCY8, ADCY9).
GNAI3/GNAI1/GNAI2 activates LYN group (LYN, HCK, FGR, SRC).
GNAI3/GNAI1/GNAI2 dissociates from GNB1 group (GNB1, GNB2, GNB5, GNG3, GNG4, GNG7, GNG8, GNG10, GNG11, GNG12, GNG14, GNG13, GNGT1, GNGT2, 132510157 [GNG10]).
ADCY1 group activates PRKACB/PRKACA via 3',5'-Cyclic AMP.
GNB1 group activates PREX1, PIK3CD group (PIK3CD, PIK3CB, PIK3CA, PIK3R3, PIK3R1, PIK3R2) and PLCB4 group (PLCB4, PLCB1, PLCB2, PLCB3, PLCG1, PLCG2).
PIK3CD group indirectly activates HRAS group (HRAS, KRAS, NRAS, 132518481 [HRAS]) and PRKCZ.
PIK3CD group activates AKT3/AKT2/AKT1 and PREX1 via Phosphatidylinositol-3,4,5-trisphosphate.
PIK3CD group activates ITK.
PIK3CD group activates PTK2 by phosphorylation.
PRKCZ activates MAPK3/MAPK1.
HRAS group activates RAF1/BRAF.
RAF1/BRAF activates MAP2K1 by phosphorylation.
MAP2K1 activates MAPK3/MAPK1 by phosphorylation.
PREX1 activates RAC1 group (RAC1, RAC2, RAC3, 132514445 [RAC1]).
RAC1 group indirectly activates PAK1.
AKT3/AKT2/AKT1 acts indirectly on CHUK/IKBKB/IKBKG (phosphorylation).
AKT3/AKT2/AKT1 inhibits GSK3A/GSK3B and FOXO3 by phosphorylation.
CHUK/IKBKB/IKBKG phosphorylates NFKBIA/NFKBIB.
NFKBIA/NFKBIB dissociates from NFKB1/RELA.
ITK activates VAV3/VAV1/VAV2.
VAV3/VAV1/VAV2 activates RAC1 group and RHOA.
VAV3/VAV1/VAV2 indirectly activates CDC42.
CDC42 activates PAK1, WAS and the complex of PARD3 + PRKCZ + TIAM1.
RHOA activates ROCK1/ROCK2.
PTK2 activates PXN by phosphorylation.
PTK2 binds BCAR1.
BCAR1 binds CRKL/CRK.
PLCB4 group activates D-myo-Inositol 1,4,5-trisphosphate.
PLCB4 group activates PRKCB/PRKCD via Diacylglycerol.
PRKCB/PRKCD indirectly activates NCF1 and PTK2B.
PTK2B activates the complex of PTK2 + CRKL/CRK + BCAR1 + PXN.
LYN group activates SHC1 group (SHC1, SHC2, SHC3, SHC4) and ITK.
LYN group activates PIK3CD group, the complex of DOCK2 + ELMO1, PTK2B and PTK2 by phosphorylation.
LYN group is linked to PIK3CG/PIK3R6/PIK3R5 (relation type not given).
SHC1 group binds GRB2.
GRB2 binds SOS2/SOS1.
SOS2/SOS1 indirectly activates HRAS group.
PIK3CG/PIK3R6/PIK3R5 is linked to Phosphatidylinositol-3,4,5-trisphosphate (relation type not given).
PIK3CG/PIK3R6/PIK3R5 is linked to ITK, PTK2, HRAS group and PRKCZ (relation type not given).
The complex of DOCK2 + ELMO1 activates RAC1 group.
PTK2B binds PXN and CRKL/CRK.
GNAQ is linked to PLCB4 group (relation type not given).
GRK1 group (GRK1, GRK7, GRK3, GRK2, GRK5, GRK6, GRK4) phosphorylates CXCR1 group.
TIAM1 activates RAC1 group.
ARRB2/ARRB1 binds CXCR1 group.
Diacylglycerol indirectly activates RASGRP2.
RASGRP2 activates RAP1A/RAP1B.
RAP1A/RAP1B indirectly activates CDC42.
Calcium cation indirectly activates RASGRP2.
Calcium cation activates PRKCB/PRKCD.

Genes:
GRK1 (132508830): rhodopsin kinase [K00909; EC 2.7.11.14]
GRK7 (132520409): rhodopsin kinase [K00909; EC 2.7.11.14]
GRK3 (132503926): beta-adrenergic-receptor kinase [K00910; EC 2.7.11.15]
GRK2 (132525579): beta-adrenergic-receptor kinase [K00910; EC 2.7.11.15]
PIK3CD (132515254): phosphatidylinositol-4,5-bisphosphate 3-kinase catalytic subunit alpha/beta/delta [K00922; EC 2.7.1.153]
PIK3CB (132520904): phosphatidylinositol-4,5-bisphosphate 3-kinase catalytic subunit alpha/beta/delta [K00922; EC 2.7.1.153]
PIK3CA (132521007): phosphatidylinositol-4,5-bisphosphate 3-kinase catalytic subunit alpha/beta/delta [K00922; EC 2.7.1.153]
PLCG1 (132506479): phosphatidylinositol phospholipase C, gamma-1 [K01116; EC 3.1.4.11]
BAD (132525683): Bcl-2-antagonist of cell death [K02158]
NFKB1 (132519670): nuclear factor NF-kappa-B p105 subunit [K02580]
NFKBIB (132510047): NF-kappa-B inhibitor beta [K02581]
PIK3R3 (132514819): phosphoinositide-3-kinase regulatory subunit alpha/beta/delta [K02649]
PIK3R1 (132516864): phosphoinositide-3-kinase regulatory subunit alpha/beta/delta [K02649]
PIK3R2 (132517475): phosphoinositide-3-kinase regulatory subunit alpha/beta/delta [K02649]
132518481: GTPase HRas [K02833]
HRAS (132525489): GTPase HRas [K02833]
GSK3B (132521175): glycogen synthase kinase 3 beta [K03083; EC 2.7.11.26]
SOS2 (132516433): son of sevenless [K03099]
SOS1 (132531041): son of sevenless [K03099]
CXCR1 (132521646): C-X-C chemokine receptor type 1 [K04175]
132528026: C-C chemokine receptor type 1 [K04176]
CCR2 (132528024): C-C chemokine receptor type 2 [K04177]
CCR3 (132528025): C-C chemokine receptor type 3 [K04178]
CCR4 (132528068): C-C chemokine receptor type 4 [K04179]
CCR5 (132528023): C-C chemokine receptor type 5 [K04180]
CCR6 (132530227): C-C chemokine receptor type 6 [K04181]
CCR7 (132511153): C-C chemokine receptor type 7 [K04182]
CCR8 (132528042): C-C chemokine receptor type 8 [K04183]
CCR9 (132528030): C-C chemokine receptor type 9 [K04184]
CCR10 (132511560): C-C chemokine receptor type 10 [K04185]
CXCR3 (132513139): C-X-C chemokine receptor type 3 [K04188]
CXCR4 (132521855): C-X-C chemokine receptor type 4 [K04189]
CXCR5 (132525419): C-X-C chemokine receptor type 5 [K04190]
CXCR6 (132528029): C-X-C chemokine receptor type 6 [K04191]
CX3CR1 (132528040): CX3C chemokine receptor 1 [K04192]
XCR1 (132528027): XC chemokine receptor 1 [K04193]
PARD3 (132526627): (RefSeq) partitioning defective 3 homolog isoform X1 [K04237]
PRKACB (132514668): protein kinase A [K04345; EC 2.7.11.11]
PRKACA (132517583): protein kinase A [K04345; EC 2.7.11.11]
GNG12 (132514702): guanine nucleotide-binding protein G(I)/G(S)/G(O) subunit gamma-12 [K04347]
GNG14 (132518672): guanine nucleotide-binding protein G(I)/G(S)/G(O) subunit gamma-12 [K04347]
RAP1A (132514521): Ras-related protein Rap-1A [K04353]
GRB2 (132511727): growth factor receptor-bound protein 2 [K04364]
BRAF (132524511): B-Raf proto-oncogene serine/threonine-protein kinase [K04365; EC 2.7.11.1]
RAF1 (132526780): RAF proto-oncogene serine/threonine-protein kinase [K04366; EC 2.7.11.1]
MAP2K1 (132522244): mitogen-activated protein kinase kinase 1 [K04368; EC 2.7.12.2]
MAPK3 (132504703): mitogen-activated protein kinase 1/3 [K04371; EC 2.7.11.24]
MAPK1 (132532361): mitogen-activated protein kinase 1/3 [K04371; EC 2.7.11.24]
RAC1 (132504801): Ras-related C3 botulinum toxin substrate 1 [K04392]
132514445: Ras-related C3 botulinum toxin substrate 1 [K04392]
CDC42 (132515140): cell division control protein 42 [K04393]
PAK1 (132526184): p21-activated kinase 1 [K04409; EC 2.7.11.1]
CRKL (132503985): C-crk adapter molecule crk [K04438]
CRK (132511281): C-crk adapter molecule crk [K04438]
ARRB2 (132510729): beta-arrestin [K04439]
ARRB1 (132526155): beta-arrestin [K04439]
JAK2 (132523624): Janus kinase 2 [K04447; EC 2.7.10.2]
AKT3 (132508501): RAC serine/threonine-protein kinase [K04456; EC 2.7.11.1]
AKT2 (132510312): RAC serine/threonine-protein kinase [K04456; EC 2.7.11.1]
AKT1 (132520052): RAC serine/threonine-protein kinase [K04456; EC 2.7.11.1]
CHUK (132507048): inhibitor of nuclear factor kappa-B kinase subunit alpha [K04467; EC 2.7.11.10]
RHOA (132527016): Ras homolog gene family, member A [K04513]
ROCK1 (132503937): Rho-associated protein kinase 1 [K04514; EC 2.7.11.39]
GNB1 (132515330): guanine nucleotide-binding protein G(I)/G(S)/G(T) subunit beta-1 [K04536]
GNB2 (132505531): guanine nucleotide-binding protein G(I)/G(S)/G(T) subunit beta-2 [K04537]
GNB5 (132531466): guanine nucleotide-binding protein subunit beta-5 [K04539]
GNG3 (132525723): guanine nucleotide-binding protein G(I)/G(S)/G(O) subunit gamma-3 [K04540]
GNG4 (132507163): guanine nucleotide-binding protein G(I)/G(S)/G(O) subunit gamma-4 [K04541]
GNG7 (132517821): guanine nucleotide-binding protein G(I)/G(S)/G(O) subunit gamma-7 [K04543]
GNG8 (132509279): guanine nucleotide-binding protein G(I)/G(S)/G(O) subunit gamma-8 [K04544]
132510157: guanine nucleotide-binding protein G(I)/G(S)/G(O) subunit gamma-10 [K04545]
GNG10 (132523440): guanine nucleotide-binding protein G(I)/G(S)/G(O) subunit gamma-10 [K04545]
GNG11 (132524723): guanine nucleotide-binding protein G(I)/G(S)/G(O) subunit gamma-11 [K04546]
GNG13 (132506419): guanine nucleotide-binding protein G(I)/G(S)/G(O) subunit gamma-13 [K04547]
GNGT1 (132524247): guanine nucleotide-binding protein G(T) subunit gamma-T1 [K04548]
GNGT2 (132511673): guanine nucleotide-binding protein G(I)/G(S)/G(O) subunit gamma-T2 [K04549]
GNAI3 (132514550): guanine nucleotide-binding protein G(i) subunit alpha [K04630]
GNAI1 (132524791): guanine nucleotide-binding protein G(i) subunit alpha [K04630]
GNAI2 (132526992): guanine nucleotide-binding protein G(i) subunit alpha [K04630]
GNAQ (132523574): guanine nucleotide-binding protein G(q) subunit alpha [K04634]
STAT3 (132511749): signal transducer and activator of transcription 3 [K04692]
NFKBIA (132517023): NF-kappa-B inhibitor alpha [K04734]
RELA (132525632): transcription factor p65 [K04735]
132521647: C-X-C chemokine receptor type 2 [K05050]
132519292: platelet factor 4 [K05407]
CXCL9 (132519283): C-X-C motif chemokine 9 [K05416]
132519291: growth-regulated alpha protein-like [K05505]
132519790: growth-regulated alpha protein [K05505]
CXCL6 (132519294): C-X-C motif chemokine 5/6 [K05506]
XCL1 (132515853): C motif chemokine [K05507]
132515854: C motif chemokine [K05507]
CX3CL1 (132509583): C-X3-C motif chemokine 1 [K05508]
CCL15 (132511549): C-C motif chemokine 15/23 [K05511]
CCL19 (132522968): C-C motif chemokine 19 [K05512]
CCL28 (132518297): C-C motif chemokine 28 [K05513]
CCL1 (132511430): C-C motif chemokine 1 [K05514]
SRC (132504717): tyrosine-protein kinase Src [K05704; EC 2.7.10.2]
PTK2 (132508007): (RefSeq) focal adhesion kinase 1 isoform X1 [K05725; EC 2.7.10.2]
BCAR1 (132509403): breast cancer anti-estrogen resistance 1 [K05726]
VAV3 (132514573): guanine nucleotide exchange factor VAV [K05730]
VAV1 (132518712): guanine nucleotide exchange factor VAV [K05730]
VAV2 (132523240): guanine nucleotide exchange factor VAV [K05730]
TIAM1 (132521296): T-lymphoma invasion and metastasis-inducing protein 1 [K05731]
WAS (132513290): Wiskott-Aldrich syndrome protein [K05747]
PXN (132504483): paxillin [K05760]
LYN (132508325): tyrosine-protein kinase Lyn [K05854; EC 2.7.10.2]
PLCB4 (132504838): phosphatidylinositol phospholipase C, beta [K05858; EC 3.1.4.11]
PLCB1 (132505000): phosphatidylinositol phospholipase C, beta [K05858; EC 3.1.4.11]
PLCB2 (132519210): phosphatidylinositol phospholipase C, beta [K05858; EC 3.1.4.11]
PLCB3 (132525685): phosphatidylinositol phospholipase C, beta [K05858; EC 3.1.4.11]
PLCG2 (132509732): phosphatidylinositol phospholipase C, gamma-2 [K05859; EC 3.1.4.11]
PTK2B (132523892): focal adhesion kinase 2 [K05871; EC 2.7.10.2]
PRKCD (132526921): novel protein kinase C delta type [K06068; EC 2.7.11.13]
SHC1 (132513092): SHC-transforming protein 1 [K06279]
IKBKB (132512776): inhibitor of nuclear factor kappa-B kinase subunit beta [K07209; EC 2.7.11.10]
IKBKG (132513395): inhibitor of nuclear factor kappa-B kinase subunit gamma [K07210]
ITK (132518547): IL2-inducible T-cell kinase [K07363; EC 2.7.10.2]
KRAS (132529771): GTPase KRas [K07827]
NRAS (132514489): GTPase NRas [K07828]
RAP1B (132529145): Ras-related protein Rap-1B [K07836]
RAC2 (132528957): Ras-related C3 botulinum toxin substrate 2 [K07860]
RAC3 (132510676): Ras-related C3 botulinum toxin substrate 3 [K07861]
NCF1 (132505210): neutrophil cytosolic factor 1 [K08011]
ADCY1 (132524394): adenylate cyclase 1 [K08041; EC 4.6.1.1]
ADCY2 (132518802): adenylate cyclase 2 [K08042; EC 4.6.1.1]
ADCY3 (132531722): adenylate cyclase 3 [K08043; EC 4.6.1.1]
ADCY4 (132517370): adenylate cyclase 4 [K08044; EC 4.6.1.1]
ADCY5 (132521144): adenylate cyclase 5 [K08045; EC 4.6.1.1]
ADCY6 (132529628): adenylate cyclase 6 [K08046; EC 4.6.1.1]
ADCY7 (132509861): adenylate cyclase 7 [K08047; EC 4.6.1.1]
ADCY8 (132507816): adenylate cyclase 8 [K08048; EC 4.6.1.1]
ADCY9 (132504928): adenylate cyclase 9 [K08049; EC 4.6.1.1]
GRK5 (132507569): G protein-coupled receptor kinase [K08291; EC 2.7.11.16]
GRK6 (132517331): G protein-coupled receptor kinase [K08291; EC 2.7.11.16]
GRK4 (132519151): G protein-coupled receptor kinase [K08291; EC 2.7.11.16]
GSK3A (132509201): glycogen synthase kinase 3 alpha [K08822; EC 2.7.11.26]
FGR (132515051): tyrosine-protein kinase Fgr [K08891; EC 2.7.10.2]
HCK (132504828): hemopoietic cell kinase [K08893; EC 2.7.10.2]
FOXO3 (132530210): forkhead box protein O3 [K09408]
PPBP (132519293): platelet basic protein [K10029]
CXCL8 (132519295): interleukin 8 [K10030]
CXCL12 (132506717): C-X-C motif chemokine 12 [K10031]
CXCL13 (132519071): C-X-C motif chemokine 13 [K10032]
CXCL14 (132517079): C-X-C motif chemokine 14 [K10033]
CXCL16 (132511041): C-X-C motif chemokine 16 [K10035]
JAK3 (132517468): Janus kinase 3 [K11218; EC 2.7.10.2]
STAT1 (132522212): signal transducer and activator of transcription 1 [K11220]
STAT2 (132529413): signal transducer and activator of transcription 2 [K11221]
STAT5B (132511567): signal transducer and activator of transcription 5B [K11224]
RASGRP2 (132525678): RAS guanyl-releasing protein 2 [K12361]
PREX1 (132505466): phosphatidylinositol-3,4,5-trisphosphate-dependent Rac exchanger 1 protein [K12365]
ELMO1 (132524634): engulfment and cell motility protein 1 [K12366]
DOCK2 (132518579): dedicator of cytokinesis protein 2 [K12367]
132511177: C-C motif chemokine 5 [K12499]
CXCL10 (132519282): C-X-C motif chemokine 10 [K12671]
CXCL11 (132519281): C-X-C motif chemokine 11 [K12672]
132511360: C-C motif chemokine 4 [K12964]
CCL25 (132518702): C-C motif chemokine 25 [K13072]
132510837: C-C motif chemokine 2 [K14624]
CCL20 (132521618): C-C motif chemokine 20 [K14625]
CCL21 (132522969): C-C motif chemokine 21 [K16062]
132511519: C-C motif chemokine 13-like [K16595]
132511116: C-C motif chemokine 11 [K16597]
CCL27 (132522656): C-C motif chemokine 27 [K16598]
132523741: C-C motif chemokine 27 [K16598]
ROCK2 (132531154): Rho-associated protein kinase 2 [K17388; EC 2.7.11.39]
SHC2 (132517863): SHC-transforming protein 2 [K17447]
SHC3 (132522995): SHC-transforming protein 3 [K17448]
SHC4 (132520784): SHC-transforming protein 4 [K17449]
PRKCZ (132515320): atypical protein kinase C zeta type [K18952; EC 2.7.11.13]
PRKCB (132504690): classical protein kinase C beta type [K19662; EC 2.7.11.13]
CCL17 (132509584): C-C motif chemokine 17 [K21083]
132511359: C-C motif chemokine 14 [K21092]
CCL22 (132509692): C-C motif chemokine 22 [K21095]
CCL26 (132505985): C-C motif chemokine 26 [K21096]
CCL24 (132505884): C-C motif chemokine 24 [K21097]
PIK3CG (132524378): phosphatidylinositol-4,5-bisphosphate 3-kinase catalytic subunit gamma [K21289; EC 2.7.1.153]
PIK3R6 (132510912): phosphoinositide-3-kinase regulatory subunit 5/6 [K21290]
PIK3R5 (132511126): phosphoinositide-3-kinase regulatory subunit 5/6 [K21290]
